One subsystem of 2792979.9 (emmamglass/bacterialvaginosis_interactions), a genome-scale metabolic model of Gardnerella swidsinskii: 8 reactions and 6 genes.
The model file names no subsystems; reactions are grouped by the subsystem or pathway that their identifiers have in BiGG, VMH, KEGG or MetaCyc, so a group may be only a fragment of its pathway.
Identifiers like gva:HMPREF0424_0240 are KEGG genes, often of other species, which seem to stand in for this genome's matching genes.

- UDP-MurNAc + NADP <-> NADPH + H+ + UDP-N-acetylglucosamine enolpyruvate in the cytosol. UDP-N-acetylmuramate:NADP+ oxidoreductase (EC 1.1.1.158, 1.3.1.98), encoded by gva:HMPREF0424_0240.
- UDP-MurNAc + NAD <-> NADH + H+ + UDP-N-acetylglucosamine enolpyruvate in the cytosol. UDP-N-acetylmuramate:NADP+ oxidoreductase (EC 1.1.1.158, 1.3.1.98), encoded by gva:HMPREF0424_0240.
- Chitobiose + H2O <-> 2 N-Acetyl-beta-D-glucosamine in the cytosol. chitobiose N-acetylglucosaminohydrolase (EC 3.2.1.52), encoded by vig:BKP57_05100.
- D-Glucosamine phosphate <-> D-Glucosamine1-phosphate in the cytosol. Phosphoglucosamine Mutase (EC 5.4.2.10), encoded by gva:HMPREF0424_1148.
- D-Glucosamine1-phosphate + Acetyl-CoA -> CoA + H+ + N-Acetyl-D-glucosamine1-phosphate in the cytosol. Glucosamine-1-Phosphate N-Acetyltransferase (EC 2.3.1.157), encoded by gva:HMPREF0424_1013.
- UTP + N-Acetyl-D-glucosamine1-phosphate <-> PPi + UDP-N-acetylglucosamine in the cytosol. Udp-N-Acetylglucosamine Diphosphorylase (EC 2.7.7.23), encoded by gva:HMPREF0424_1013.
- UDP-N-acetylglucosamine + Phosphoenolpyruvate -> UDP-N-acetylglucosamine enolpyruvate + Phosphate in the cytosol. Phosphoenolpyruvate:Udp-N-Acetyl-D-Glucosamine 1-Carboxyvinyl-Transferase (EC 2.5.1.7), encoded by bcv:Bcav_3260 or gva:HMPREF0424_0206.
- UDP-N-acetylglucosamine <-> UDP-N-acetyl-D-mannosamine in the cytosol. UDP-N-acetyl-D-glucosamine 2-epimerase (EC 5.1.3.14), no gene assigned.

Genes: gva:HMPREF0424_1013, bcv:Bcav_3260, gva:HMPREF0424_0206, gva:HMPREF0424_0240, vig:BKP57_05100, gva:HMPREF0424_1148

Subsystem: Amino sugar and nucleotide sugar metabolism